# Carbapenem biosynthesis - Desulfoluna limicola
KEGG pathway dek00332
Organism: Desulfoluna limicola (Prokaryotes > Bacteria > Thermodesulfobacteriota > Desulfoluna)
Derived from the reference map by orthology, which does not show that the pathway is active here.
Class: Metabolism > Biosynthesis of other secondary metabolites

[Reactions]
  L-Glutamate => L-Glutamyl 5-phosphate. ATP + L-Glutamate <=> ADP + L-Glutamyl 5-phosphate (R00239, EC 2.7.2.11). Catalysed by glutamate 5-kinase: proB (DSLASN_40050).
  L-Glutamyl 5-phosphate => L-Glutamate 5-semialdehyde. L-Glutamate 5-semialdehyde + Orthophosphate + NADP+ <=> L-Glutamyl 5-phosphate + NADPH + H+ (R03313, EC 1.2.1.41). Catalysed by glutamate-5-semialdehyde dehydrogenase: proA (DSLASN_40060).
